Organism: Staphylococcus massiliensis S46. Proteins placed by automatic annotation (unreviewed entries).

Sub-pathway: protein N(6)-(lipoyl)lysine from lipoate
Step 1 of 2: lipoate--protein ligase (EC 6.3.1.20). Genes: C273_06668 (K9AZY2)
  L-lysyl-[lipoyl-carrier protein] + (R)-lipoate + ATP = N(6)-[(R)-lipoyl]-L-lysyl-[lipoyl-carrier protein] + AMP + diphosphate + H(+) [RHEA:49288]

Pathway: protein lipoylation via exogenous pathway (protein modification) in Staphylococcus massiliensis S46.
